Organism: Vitis vinifera
Source: GrapeCyc enzyme list, placed on PMN pathways by enzyme name (computationally predicted pathway/genome database)

Steps:
1. a phosphatidylcholine + H2O => a 1-lysophosphatidylcholine + a fatty acid + H+ (EC 3.1.1.32)
   enzyme: phospholipase A1, encoded by Vitvi12g02716, Vitvi18g01321, Vitvi18g02253, Vitvi08g04363, Vitvi10g00045, Vitvi02g00224, Vitvi10g00561, Vitvi10g00866, Vitvi10g00867, Vitvi10g00868, Vitvi10g00869, Vitvi10g04449, Vitvi10g04450, Vitvi11g00032, Vitvi05g01390, Vitvi04g01206, Vitvi02g01817, Vitvi12g00167, Vitvi05g00346, Vitvi12g00212, Vitvi01g00143, Vitvi06g00234, Vitvi15g00556, Vitvi15g00557, Vitvi07g00039, Vitvi01g00674
2. a phosphatidylcholine + H2O => a 2-lysophosphatidylcholine + a fatty acid + H+ (EC 3.1.1.4)
   enzyme: phosphatidylcholine sn-2 acylhydrolase, encoded by Vitvi07g02137, Vitvi07g02531, Vitvi12g02716, Vitvi18g00639, Vitvi18g00640, Vitvi07g04108, Vitvi18g00821, Vitvi18g01321, Vitvi18g02692, Vitvi18g02695, Vitvi18g02696, Vitvi18g02698, Vitvi18g02699, Vitvi18g02703, Vitvi18g04195, Vitvi18g04196, Vitvi18g04197, Vitvi13g00598, Vitvi02g00224, Vitvi10g01107, Vitvi11g00032, Vitvi11g01098, Vitvi11g01379, Vitvi05g04419, Vitvi06g01218, Vitvi17g00641, Vitvi17g04336, Vitvi07g01766, Vitvi07g01769, Vitvi07g01770, Vitvi07g01772
3. a phosphatidylcholine + coenzyme A <=> an acyl-CoA + a 2-lysophosphatidylcholine (EC 2.3.1.23)
   enzyme: 1-acylglycerophosphocholine O-acyltransferase, encoded by Vitvi12g02511, Vitvi13g00001, Vitvi02g00402, Vitvi14g00172, Vitvi05g00659
   follows step 1
4. a long-chain fatty acid + coenzyme A + ATP => a long-chain fatty acyl-CoA + diphosphate + AMP (EC 6.2.1.3)
   enzyme: Very long-chain acyl-CoA synthetase, encoded by Vitvi18g00275, Vitvi12g02505, Vitvi01g01661, Vitvi09g00342, Vitvi14g02541, Vitvi02g00128, Vitvi14g04084, Vitvi05g00463, Vitvi07g00445, Vitvi03g00388
   follows step 2, 1

Genes (68): Vitvi12g02716, Vitvi18g01321, Vitvi18g02253, Vitvi08g04363, Vitvi10g00045, Vitvi02g00224, Vitvi10g00561, Vitvi10g00866, Vitvi10g00867, Vitvi10g00868, Vitvi10g00869, Vitvi10g04449, Vitvi10g04450, Vitvi11g00032, Vitvi05g01390, Vitvi04g01206, Vitvi02g01817, Vitvi12g00167, Vitvi05g00346, Vitvi12g00212, Vitvi01g00143, Vitvi06g00234, Vitvi15g00556, Vitvi15g00557, Vitvi07g00039, Vitvi01g00674, Vitvi07g02137, Vitvi07g02531, Vitvi18g00639, Vitvi18g00640, Vitvi07g04108, Vitvi18g00821, Vitvi18g02692, Vitvi18g02695, Vitvi18g02696, Vitvi18g02698, Vitvi18g02699, Vitvi18g02703, Vitvi18g04195, Vitvi18g04196, Vitvi18g04197, Vitvi13g00598, Vitvi10g01107, Vitvi11g01098, Vitvi11g01379, Vitvi05g04419, Vitvi06g01218, Vitvi17g00641, Vitvi17g04336, Vitvi07g01766, Vitvi07g01769, Vitvi07g01770, Vitvi07g01772, Vitvi12g02511, Vitvi13g00001, Vitvi02g00402, Vitvi14g00172, Vitvi05g00659, Vitvi18g00275, Vitvi12g02505, Vitvi01g01661, Vitvi09g00342, Vitvi14g02541, Vitvi02g00128, Vitvi14g04084, Vitvi05g00463, Vitvi07g00445, Vitvi03g00388

Pathway name: phosphatidylcholine acyl editing

Identifier: PWY-6803
Pathway class: Fatty Acid and Lipid Biosynthesis
Linked pathways: a long-chain fatty acyl-CoA -> diacylglycerol and triacylglycerol biosynthesis; an acyl-CoA -> diacylglycerol and triacylglycerol biosynthesis
Evidence in the reference record: computational

Summary (from the reference record of this pathway):
Triacyglycerols (TAG) from vegetable oils are a major source of essential fatty acids in human diet, namely polyunsaturated fatty acids (PUFA) linoleate (18:2) and linolenate (18:3). In oilseeds, TAG is synthesized via the Kennedy pathway, where the precursor diacylglycerol (DAG) is de novo synthesized from glycerol-3-phosphate. In addition to the Kennedy pathway, there are several other paths supplying DAG for TAG biosynthesis during seed development in plants [PMID 19329563]. They involve a reverse activity of CDP-choline:1,2-diacylglycerol cholinephosphotransferas, and/or a novel enzyme phosphatidylcholine:diacylglycerol cholinephosphotransferase. Since further desaturation of 18:1 to form 18:2 and 18:3 occurs mainly in phosphatidylcholine (PC), these alternative paths can provide PC-derived DAG species which are enriched in PUFA for TAG synthesis. Further more, an acyl editing (acyl exchange) mechanism also exists that can further enrich PUFA in oilseed TAG [PMID 19329563]. Acyl exchange between acyl-CoA and PC has been detected in a number of plant species including microsomal preparations of developing safflower cotyledons [PMID 6497849] and developing soybean embryos [PMID 19329563]. Further experiments are required to reveal whether a reverse activity of acyl-CoA:lysophosphatidylcholine acyltransferase (LPCAT, 2.3.1.23) or a phospholipase A (3.1.1.4, 3.1.1.32), or both are involved in acyl-CoA and lysophosphatidylcholine generation [PMID 19329563]. In either case, PC-derived acyl-CoAs, which are rich in PUFA, can feed into the Kennedy pathway for TAG synthesis. Lysophosphatidylcholines can be converted back to PC to replenish the PC pool by the forward reaction of 2.3.1.23. In addition, in the forward reaction de novo synthesized acyl-CoAs can be incorporated into PC.
